Organism: Brassica oleracea
Source: MapMan bin assignment (PLAZA 5.0)

Genes assigned to this bin (1):
- BolC3t14299H

MapMan bin: Lipid metabolism > sphingolipid biosynthesis > ceramide kinase
Identifier: 5.4.13
Parent bin: Lipid metabolism > sphingolipid biosynthesis
